Pathway: Glycolysis / Gluconeogenesis - Thermoleophilum album
KEGG pathway talu00010
Organism: Thermoleophilum album (Prokaryotes > Bacteria > Actinomycetota > Thermoleophilum)
Projected from a reference pathway through KEGG orthologs, so not all of it need apply to this organism.
Class: Metabolism > Carbohydrate metabolism

Glycolysis, core module involving three-carbon compounds (module M00002, complete in this genome)
1. Glycerone phosphate <=> D-Glyceraldehyde 3-phosphate. D-Glyceraldehyde 3-phosphate <=> Glycerone phosphate (R01015, EC 5.3.1.1). Catalysed by triosephosphate isomerase (TIM): JDY09_02915.
2. D-Glyceraldehyde 3-phosphate <=> 3-Phospho-D-glyceroyl phosphate. D-Glyceraldehyde 3-phosphate + Orthophosphate + NAD+ <=> 3-Phospho-D-glyceroyl phosphate + NADH + H+ (R01061, EC 1.2.1.12). Catalysed by glyceraldehyde 3-phosphate dehydrogenase (phosphorylating): gap (JDY09_02905).
3. 3-Phospho-D-glyceroyl phosphate <=> 3-Phospho-D-glycerate. ATP + 3-Phospho-D-glycerate <=> ADP + 3-Phospho-D-glyceroyl phosphate (R01512, EC 2.7.2.3). Catalysed by phosphoglycerate kinase: JDY09_02910.
4. 3-Phospho-D-glycerate <=> 2-Phospho-D-glycerate. 2-Phospho-D-glycerate <=> 3-Phospho-D-glycerate (R01518, EC 5.4.2.12). Catalysed by 2,3-bisphosphoglycerate-independent phosphoglycerate mutase: JDY09_02920.
5. 2-Phospho-D-glycerate <=> Phosphoenolpyruvate. 2-Phospho-D-glycerate <=> Phosphoenolpyruvate + H2O (R00658, EC 4.2.1.11). Catalysed by enolase 1/2/3: eno (JDY09_01475).
6. Phosphoenolpyruvate => Pyruvate. ATP + Pyruvate <=> ADP + Phosphoenolpyruvate (R00200, EC 2.7.1.40). Catalysed by pyruvate kinase: pyk (JDY09_08130).

Pyruvate oxidation, pyruvate => acetyl-CoA (module M00307, complete in this genome)
1. Pyruvate + Thiamin diphosphate => 2-(alpha-Hydroxyethyl)thiamine diphosphate. Pyruvate + Thiamin diphosphate <=> 2-(alpha-Hydroxyethyl)thiamine diphosphate + CO2 (R00014, EC 1.2.4.1). Catalysed by pyruvate dehydrogenase E1 component subunit alpha: pdhA (JDY09_00405); pyruvate dehydrogenase E1 component subunit beta: JDY09_00400.
2. 2-(alpha-Hydroxyethyl)thiamine diphosphate + Enzyme N6-(lipoyl)lysine <=> [Dihydrolipoyllysine-residue acetyltransferase] S-acetyldihydrolipoyllysine + Thiamin diphosphate (R03270, EC 1.2.4.1). Catalysed by pyruvate dehydrogenase E1 component subunit alpha: pdhA; pyruvate dehydrogenase E1 component subunit beta: JDY09_00400.
3. [Dihydrolipoyllysine-residue acetyltransferase] S-acetyldihydrolipoyllysine <=> Acetyl-CoA + Enzyme N6-(dihydrolipoyl)lysine. Acetyl-CoA + Enzyme N6-(dihydrolipoyl)lysine <=> CoA + [Dihydrolipoyllysine-residue acetyltransferase] S-acetyldihydrolipoyllysine (R02569, EC 2.3.1.12). Catalysed by pyruvate dehydrogenase E2 component (dihydrolipoyllysine-residue acetyltransferase): JDY09_00395.
* Alternative to steps 1-3: Pyruvate => Acetyl-CoA. Pyruvate + CoA + NAD+ <=> Acetyl-CoA + CO2 + NADH + H+ (R00209, EC 1.2.1.104). Catalysed by pyruvate dehydrogenase E1 component subunit alpha: pdhA; pyruvate dehydrogenase E1 component subunit beta: JDY09_00400; dihydrolipoyl dehydrogenase: lpdA (JDY09_00415); pyruvate dehydrogenase E2 component (dihydrolipoyllysine-residue acetyltransferase): JDY09_00395. Alternatively: 2 Reduced ferredoxin + Acetyl-CoA + CO2 + 2 H+ <=> 2 Oxidized ferredoxin + Pyruvate + CoA (R01196, EC 1.2.7.11). Catalysed by 2-oxoglutarate/2-oxoacid ferredoxin oxidoreductase subunit alpha: JDY09_01845; 2-oxoglutarate/2-oxoacid ferredoxin oxidoreductase subunit beta: JDY09_01850.
4. Enzyme N6-(dihydrolipoyl)lysine <=> Enzyme N6-(lipoyl)lysine. Enzyme N6-(dihydrolipoyl)lysine + NAD+ <=> Enzyme N6-(lipoyl)lysine + NADH + H+ (R07618, EC 1.8.1.4). Catalysed by dihydrolipoyl dehydrogenase: lpdA.

Glycolysis (Embden-Meyerhof pathway), glucose => pyruvate (module M00001, partly present)
1. alpha-D-Glucose => alpha-D-Glucose 6-phosphate. ATP + alpha-D-Glucose <=> ADP + alpha-D-Glucose 6-phosphate (R01786, EC 2.7.1.2). Catalysed by glucokinase: JDY09_01330, JDY09_06695.
2. alpha-D-Glucose 6-phosphate <=> D-Fructose 6-phosphate (R13199, EC 5.3.1.9). Catalysed by transaldolase / glucose-6-phosphate isomerase: tal (JDY09_06685); glucose/mannose-6-phosphate isomerase: JDY09_02575.
3. D-Fructose 6-phosphate => D-Fructose 1,6-bisphosphate. ATP + D-Fructose 6-phosphate <=> ADP + D-Fructose 1,6-bisphosphate (R00756, EC 2.7.1.11). Catalysed by ATP-dependent phosphofructokinase / diphosphate-dependent phosphofructokinase: JDY09_06030.
4. D-Fructose 1,6-bisphosphate <=> Glycerone phosphate + D-Glyceraldehyde 3-phosphate. Reaction R01068. No gene is listed for this step.
5. Glycerone phosphate <=> D-Glyceraldehyde 3-phosphate. Reaction R01015 (JDY09_02915), as in step 1 of module M00002.
6. D-Glyceraldehyde 3-phosphate <=> 3-Phospho-D-glyceroyl phosphate. Reaction R01061 (gap), as in step 2 of module M00002.
7. 3-Phospho-D-glyceroyl phosphate <=> 3-Phospho-D-glycerate. Reaction R01512 (JDY09_02910), as in step 3 of module M00002.
8. 3-Phospho-D-glycerate <=> 2-Phospho-D-glycerate. Reaction R01518 (JDY09_02920), as in step 4 of module M00002.
9. 2-Phospho-D-glycerate <=> Phosphoenolpyruvate. Reaction R00658 (eno), as in step 5 of module M00002.
10. Phosphoenolpyruvate => Pyruvate. Reaction R00200 (pyk), as in step 6 of module M00002.

Gluconeogenesis, oxaloacetate => fructose-6P (module M00003, partly present)
1. Oxaloacetate => Phosphoenolpyruvate. GTP + Oxaloacetate <=> GDP + Phosphoenolpyruvate + CO2 (R00431, EC 4.1.1.32). Catalysed by phosphoenolpyruvate carboxykinase (GTP): JDY09_03225. Alternatively: ITP + Oxaloacetate <=> IDP + Phosphoenolpyruvate + CO2 (R00726, EC 4.1.1.32). Catalysed by phosphoenolpyruvate carboxykinase (GTP): JDY09_03225.
2. Phosphoenolpyruvate <=> 2-Phospho-D-glycerate. Reaction R00658 (eno), as in step 5 of module M00002.
3. 2-Phospho-D-glycerate <=> 3-Phospho-D-glycerate. Reaction R01518 (JDY09_02920), as in step 4 of module M00002.
4. 3-Phospho-D-glycerate <=> 3-Phospho-D-glyceroyl phosphate. Reaction R01512 (JDY09_02910), as in step 3 of module M00002.
5. 3-Phospho-D-glyceroyl phosphate <=> D-Glyceraldehyde 3-phosphate. Reaction R01061 (gap), as in step 2 of module M00002.
6. D-Glyceraldehyde 3-phosphate <=> Glycerone phosphate. Reaction R01015 (JDY09_02915), as in step 1 of module M00002.
7. Glycerone phosphate + D-Glyceraldehyde 3-phosphate <=> D-Fructose 1,6-bisphosphate. Reaction R01068. No gene is listed for this step.
8. D-Fructose 1,6-bisphosphate => D-Fructose 6-phosphate. D-Fructose 1,6-bisphosphate + H2O <=> D-Fructose 6-phosphate + Orthophosphate (R00762, EC 3.1.3.11). Catalysed by fructose-1,6-bisphosphatase II: glpX (JDY09_01925).

Further reactions
* beta-D-Glucose => beta-D-Glucose 6-phosphate. ATP + beta-D-Glucose <=> ADP + beta-D-Glucose 6-phosphate (R01600, EC 2.7.1.2). Catalysed by glucokinase: JDY09_01330, JDY09_06695.
* alpha-D-Glucose 6-phosphate <=> beta-D-Glucose 6-phosphate (R02739, EC 5.3.1.9). Catalysed by transaldolase / glucose-6-phosphate isomerase: tal; glucose/mannose-6-phosphate isomerase: JDY09_02575.
* alpha-D-Glucose 6-phosphate <=> beta-D-Fructose 6-phosphate (R02740, EC 5.3.1.9). Catalysed by transaldolase / glucose-6-phosphate isomerase: tal; glucose/mannose-6-phosphate isomerase: JDY09_02575.
* D-Fructose 6-phosphate <=> D-Fructose 1,6-bisphosphate. Diphosphate + D-Fructose 6-phosphate <=> Orthophosphate + D-Fructose 1,6-bisphosphate (R00764, EC 2.7.1.90). Catalysed by ATP-dependent phosphofructokinase / diphosphate-dependent phosphofructokinase: JDY09_06030.
* Acetate => Acetyl-CoA. ATP + Acetate + CoA <=> AMP + Diphosphate + Acetyl-CoA (R00235, EC 6.2.1.1). Catalysed by acetyl-CoA synthetase: JDY09_03125, acs (JDY09_04170).
* Acetaldehyde <=> Acetate. Acetaldehyde + NAD+ + H2O <=> Acetate + NADH + H+ (R00710, EC 1.2.1.3). Catalysed by aldehyde dehydrogenase (NAD+): JDY09_08500.
* Ethanol <=> Acetaldehyde. Ethanol + NAD+ <=> Acetaldehyde + NADH + H+ (R00754, EC 1.1.1.1). Catalysed by alcohol dehydrogenase, propanol-preferring: JDY09_01875.

Modules complete in this genome
* Glycolysis, core module involving three-carbon compounds (M00002)
* Pyruvate oxidation, pyruvate => acetyl-CoA (M00307)
